Organism: Fragaria vesca
Source: MapMan bin assignment (PLAZA 5.0)

Genes assigned to this bin (1):
- FvH4_5g21740

MapMan bin: Protein modification > phosphorylation > protein aspartate phosphatase superfamily > phosphatase (EYA)
Identifier: 18.4.26.2
Parent bin: Protein modification > phosphorylation > protein aspartate phosphatase superfamily
